One subsystem of EMBL GEMs Streptococcus pantholopis TA 26, a genome-scale metabolic model of Streptococcus pantholopis TA 26: 6 reactions and 1 gene.
The model file names no subsystems; reactions are grouped by the subsystem or pathway that their identifiers have in BiGG, VMH, KEGG or MetaCyc, so a group may be only a fragment of its pathway.

1. Benzoylsuccinyl-CoA thiolase
   Coenzyme A + 4 H+ + O-Succinylbenzoyl-CoA <-> Succinyl-CoA + Benzoyl-CoA  (cytosol)

2. Succinyl:benzoate CoA transferase
   4 H+ + Succinyl-CoA + Benzoate <-> Succinate + Benzoyl-CoA  (cytosol)

3. Benzaldehyde dehydrogenase, EC 1.2.1.29
   H2O + Nicotinamide adenine dinucleotide + Benzaldehyde -> 2 H+ + Nicotinamide adenine dinucleotide - reduced + Benzoate  (cytosol)
   Genes: WP_067062988.1

4. VNDH 2, EC 1.2.1.64
   H2O + Nicotinamide adenine dinucleotide + 4-Hydroxybenzaldehyde -> 4-Hydroxybenzoate + 2 H+ + Nicotinamide adenine dinucleotide - reduced  (cytosol)
   Genes: WP_067062988.1

5. 4-hydroxybenzoate--coenzyme A ligase, EC 6.2.1.27
   4-Hydroxybenzoate + ATP + Coenzyme A -> AMP + Diphosphate + 4 hydroxybenoyl CoA  (cytosol)

6. 4-hydroxybenzoylCoA reducatse
   6 H+ + 4 hydroxybenoyl CoA + Ferredoxin (reduced form 4:2) -> H2O + Benzoyl-CoA + Ferredoxin (oxidized form 4:2)  (cytosol)

Subsystem: Aromatic Compound degradation